Poly(ribitol phosphate) teichoic acid biosynthesis in Amphibacillus marinus

Class: Cell wall biogenesis. Proteins placed by automatic annotation (unreviewed entries).

Member: D-ribitol-5-phosphate cytidylyltransferase (EC 2.7.7.40). Genes: tarI (SAMN04488134_105119, A0A1H8N492)
  D-ribitol 5-phosphate + CTP + H(+) = CDP-L-ribitol + diphosphate [RHEA:12456]
Member: ribitol-5-phosphate 2-dehydrogenase (NADP(+)) (EC 1.1.1.405). Genes: tarJ (SAMN04488134_105120, A0A1H8N4P7)
  D-ribitol 5-phosphate + NADP(+) = D-ribulose 5-phosphate + NADPH + H(+) [RHEA:19921]
